A KEGG organism pathway
Organism: Aminobacter sp. MSH1 (Prokaryotes > Bacteria > Alphaproteobacteria > Aminobacter)
Projected from a reference pathway through KEGG orthologs, so not all of it need apply to this organism.

[Reactions]
- L-Tyrosine <=> 3-(4-Hydroxyphenyl)pyruvate. L-Tyrosine + 2-Oxoglutarate <=> 3-(4-Hydroxyphenyl)pyruvate + L-Glutamate (R00734, EC 2.6.1.1, 2.6.1.9). Catalysed by aspartate aminotransferase: CO731_02511; histidinol-phosphate aminotransferase: hisC2_1 (CO731_00367), hisC2_2 (CO731_01721), hisC2_3 (CO731_04366), hisC2_4 (CO731_05419); aspartate aminotransferase: aspC_3 (CO731_05294).
- Prephenate => 3-(4-Hydroxyphenyl)pyruvate. Prephenate + NAD+ <=> 3-(4-Hydroxyphenyl)pyruvate + CO2 + NADH + H+ (R01728, EC 1.3.1.12). Catalysed by cyclohexadieny/prephenate dehydrogenase: tyrC (CO731_01722).

The pathway described above: Novobiocin biosynthesis - Aminobacter sp. MSH1
KEGG pathway amih00401
Class: Metabolism > Biosynthesis of other secondary metabolites
